Pathway: Glutathione metabolism - Pediculus humanus corporis (human body louse)
KEGG pathway phu00480
Organism: Pediculus humanus corporis (human body louse) (Eukaryotes > Animals > Insects > other Insecta)
Derived from the reference map by orthology, which does not show that the pathway is active here.
Class: Metabolism > Metabolism of other amino acids

## Glutathione biosynthesis, glutamate => glutathione (module M00118, complete in this genome)
Step 1: L-Glutamate => gamma-L-Glutamyl-L-cysteine. ATP + L-Glutamate + L-Cysteine <=> ADP + Orthophosphate + gamma-L-Glutamyl-L-cysteine (R00894, EC 6.3.2.2). Catalysed by glutamate---cysteine ligase catalytic subunit: Phum_PHUM168410; glutamate---cysteine ligase regulatory subunit: Phum_PHUM596240.
Step 2: gamma-L-Glutamyl-L-cysteine => Glutathione. ATP + gamma-L-Glutamyl-L-cysteine + Glycine <=> ADP + Orthophosphate + Glutathione (R00497, EC 6.3.2.3). Catalysed by glutathione synthase: Phum_PHUM191330.

## Further reactions
* gamma-L-Glutamyl-L-cysteine => L-Cysteine + 5-Oxoproline. gamma-L-Glutamyl-L-cysteine <=> 5-Oxoproline + L-Cysteine (R02743, EC 4.3.2.9). Catalysed by gamma-glutamylcyclotransferase: Phum_PHUM041020.
* Glutathione => Glutathione disulfide. Hydrogen peroxide + 2 Glutathione <=> Glutathione disulfide + 2 H2O (R00274, EC 1.11.1.9). Catalysed by glutathione peroxidase: Phum_PHUM308460.
* Glutathione => Cys-Gly + L-Glutamate. Glutathione + H2O <=> Cys-Gly + L-Glutamate (R00494, EC 3.4.19.13). Catalysed by gamma-glutamyltranspeptidase / glutathione hydrolase: Phum_PHUM018390; gamma-glutamyltranspeptidase / glutathione hydrolase / leukotriene-C4 hydrolase: Phum_PHUM274840.
* Cys-Gly => Glycine + L-Cysteine. Cys-Gly + H2O <=> L-Cysteine + Glycine (R00899, EC 3.4.11.1, 3.4.11.2). Catalysed by leucyl aminopeptidase: Phum_PHUM432710; aminopeptidase N: Phum_PHUM411940, Phum_PHUM411950, Phum_PHUM412200; cytosol aminopeptidase: Phum_PHUM296570, Phum_PHUM513140, Phum_PHUM511730.
* Glutathione disulfide <=> Glutathione. Pyrimidodiazepine + Glutathione disulfide + H2O <=> 6-Pyruvoyltetrahydropterin + 2 Glutathione (R03984, EC 1.5.4.1). Catalysed by pyrimidodiazepine synthase: Phum_PHUM530530.
* Glutathione + L-Amino acid => (5-L-Glutamyl)-L-amino acid + Cys-Gly. Glutathione + L-Amino acid <=> Cys-Gly + (5-L-Glutamyl)-L-amino acid (R01262, EC 2.3.2.2). Catalysed by gamma-glutamyltranspeptidase / glutathione hydrolase: Phum_PHUM018390; gamma-glutamyltranspeptidase / glutathione hydrolase / leukotriene-C4 hydrolase: Phum_PHUM274840.
* (5-L-Glutamyl)-L-amino acid <=> 5-Oxoproline + L-Amino acid (R03749, EC 4.3.2.9). Catalysed by gamma-glutamylcyclotransferase: Phum_PHUM041020.
* Glutathione => Glutathione disulfide. Insulin + 2 Glutathione <=> Reduced insulin + Glutathione disulfide (R02824, EC 1.8.4.2). Catalysed by protein-disulfide reductase (glutathione): Phum_PHUM095260, Phum_PHUM562480, Phum_PHUM562490, Phum_PHUM562500.
* RX + Glutathione => R-S-Glutathione. RX + Glutathione <=> Halide + R-S-Glutathione (R03522, EC 2.5.1.18). Catalysed by glutathione S-transferase: Phum_PHUM454040, Phum_PHUM080470, Phum_PHUM189430, Phum_PHUM361810, Phum_PHUM097960, Phum_PHUM333090, Phum_PHUM189440, Phum_PHUM530530; prostaglandin-H2 D-isomerase / glutathione transferase: Phum_PHUM284560, Phum_PHUM284770, Phum_PHUM009630, Phum_PHUM284550.
* R-S-Glutathione => R-S-Cysteinylglycine + L-Glutamate. R-S-Glutathione + H2O <=> R-S-Cysteinylglycine + L-Glutamate (R03916, EC 2.3.2.2). Catalysed by gamma-glutamyltranspeptidase / glutathione hydrolase: Phum_PHUM018390; gamma-glutamyltranspeptidase / glutathione hydrolase / leukotriene-C4 hydrolase: Phum_PHUM274840.
* R-S-Cysteinylglycine => S-Substituted L-cysteine + Glycine. R-S-Cysteinylglycine + H2O <=> S-Substituted L-cysteine + Glycine (R04951, EC 3.4.11.1, 3.4.11.2). Catalysed by leucyl aminopeptidase: Phum_PHUM432710; aminopeptidase N: Phum_PHUM411940, Phum_PHUM411950, Phum_PHUM412200; cytosol aminopeptidase: Phum_PHUM296570, Phum_PHUM513140, Phum_PHUM511730.
* Glutathione => Glutathione disulfide. Protein dithiol + Glutathione disulfide <=> Protein disulfide + 2 Glutathione (R03915, EC 1.8.4.2). Catalysed by protein-disulfide reductase (glutathione): Phum_PHUM095260, Phum_PHUM562480, Phum_PHUM562490, Phum_PHUM562500.
* Glutathione <=> Cys-Gly + 5-Oxoproline (R11861, EC 4.3.2.7). Catalysed by glutathione-specific gamma-glutamylcyclotransferase: Phum_PHUM291160, Phum_PHUM297860.
* Glutathione => Glutathione disulfide. 2 Glutathione + ROOH <=> Glutathione disulfide + H2O + ROH (R12578, EC 1.11.1.27). Catalysed by peroxiredoxin 6: Phum_PHUM137490.
* Spermidine => Spermine. S-Adenosylmethioninamine + Spermidine <=> 5'-Methylthioadenosine + Spermine (R02869, EC 2.5.1.22). Catalysed by spermine synthase: Phum_PHUM601200.
* Tryparedoxin => Tryparedoxin disulfide. 2'-Deoxyribonucleoside diphosphate + Tryparedoxin disulfide + H2O <=> Ribonucleoside diphosphate + Tryparedoxin (R08363, EC 1.17.4.1). Catalysed by ribonucleoside-diphosphate reductase subunit M1: Phum_PHUM350970; ribonucleoside-diphosphate reductase subunit M2: Phum_PHUM293080.
* Trypanothione => Trypanothione disulfide. 2'-Deoxyribonucleoside diphosphate + Trypanothione disulfide + H2O <=> Ribonucleoside diphosphate + Trypanothione (R08364, EC 1.17.4.1). Catalysed by ribonucleoside-diphosphate reductase subunit M1: Phum_PHUM350970; ribonucleoside-diphosphate reductase subunit M2: Phum_PHUM293080.
* NADP+ => NADPH. Isocitrate + NADP+ <=> 2-Oxoglutarate + CO2 + NADPH + H+ (R00267, EC 1.1.1.42). Catalysed by isocitrate dehydrogenase: Phum_PHUM450200, Phum_PHUM098590.
* L-Ornithine => Putrescine. L-Ornithine <=> Putrescine + CO2 (R00670, EC 4.1.1.17). Catalysed by ornithine decarboxylase: Phum_PHUM228260.
* Putrescine => Spermidine. S-Adenosylmethioninamine + Putrescine <=> 5'-Methylthioadenosine + Spermidine (R01920, EC 2.5.1.16). Catalysed by spermidine synthase: Phum_PHUM575270.
* Cadaverine => Aminopropylcadaverine. S-Adenosylmethioninamine + Cadaverine <=> 5'-Methylthioadenosine + Aminopropylcadaverine (R08359, EC 2.5.1.16). Catalysed by spermidine synthase: Phum_PHUM575270.

## Compounds on the reference map, across all species
NADPH; NADP+; Acetyl-CoA; L-Glutamate; Glycine; Glutathione; Ascorbate; L-Ornithine; L-Cysteine; Glutathione disulfide; Putrescine; L-Amino acid; Spermidine; gamma-L-Glutamyl-L-cysteine; Spermine; RX; Cys-Gly; Cadaverine; 5-Oxoproline; Trypanothione; R-S-Glutathione; Trypanothione disulfide; Bis-gamma-glutamylcystine; (5-L-Glutamyl)-L-amino acid; Dehydroascorbate; S-Substituted L-cysteine; S-Substituted N-acetyl-L-cysteine; R-S-Cysteinylglycine; Glutathionylspermidine; Glutathionylspermine; Bis(glutathionyl)spermine; Bis(glutathionyl)spermine disulfide; Aminopropylcadaverine; Glutathionylaminopropylcadaverine; Homotrypanothione; Homotrypanothione disulfide; Tryparedoxin; Tryparedoxin disulfide

## Modules complete in this genome
* Glutathione biosynthesis, glutamate => glutathione (M00118)

## Related pathways
* Arginine biosynthesis; Alanine, aspartate and glutamate metabolism; Cysteine and methionine metabolism; Taurine and hypotaurine metabolism
